Organism: Vibrio albus. Proteins placed by automatic annotation (unreviewed entries).

Sub-pathway: L-glutamate 5-semialdehyde from L-glutamate
Step 1 of 2: glutamate 5-kinase (EC 2.7.2.11). Genes: proB (DI392_05170, A0A2U3BD76)
  L-glutamate + ATP = L-glutamyl 5-phosphate + ADP [RHEA:14877]
Step 2 of 2: glutamate-5-semialdehyde dehydrogenase (EC 1.2.1.41). Genes: proA (DI392_05165, A0A2U3BCJ2)
  L-glutamate 5-semialdehyde + phosphate + NADP(+) = L-glutamyl 5-phosphate + NADPH + H(+) [RHEA:19541]

Sub-pathway: L-proline from L-glutamate 5-semialdehyde
Step 1 of 1: pyrroline-5-carboxylate reductase (EC 1.5.1.2). Genes: proC (DI392_17355, A0A2U3B5Q7)
  L-proline + NAD(+) = (S)-1-pyrroline-5-carboxylate + NADH + 2 H(+) [RHEA:14105]
  L-proline + NADP(+) = (S)-1-pyrroline-5-carboxylate + NADPH + 2 H(+) [RHEA:14109]

Pathway: L-proline biosynthesis (amino-acid biosynthesis) in Vibrio albus.
